A KEGG organism pathway
Organism: Desulfobacca acetoxidans (Prokaryotes > Bacteria > Thermodesulfobacteriota > Desulfobacca)
Genes are placed on KEGG's reference pathway by orthology. The organism may not use every step.
Only part of this genome's gene assignments is listed here.

[Genes]
Desac_1428: DNA-directed RNA polymerase subunit alpha [K03040; EC 2.7.7.6]
Desac_1463: DNA-directed RNA polymerase subunit beta [K03043; EC 2.7.7.6]
Desac_1462: DNA-directed RNA polymerase subunit beta' [K03046; EC 2.7.7.6]
Desac_0941: DNA-directed RNA polymerase subunit omega [K03060; EC 2.7.7.6]

The pathway described above: RNA polymerase - Desulfobacca acetoxidans
KEGG pathway dao03020
Class: Genetic Information Processing > Transcription
